# Ablim1
Organism: Mus musculus (translated from human by orthology)
Evidence: text mining, prediction, high-throughput screens or automatic expansion of pathway diagrams; not curated as such by hand
Identifier: Q8K4G5
Protein name: Actin-binding LIM protein 1

Text-mined or predicted regulation:
Phosphorylation at Tyr281 by Itk [KEA; PMID 17570479]
Phosphorylation at Tyr401 by Itk [KEA; PMID 17570479]
Phosphorylation at Tyr454 by Insr [KEA; PMID 17570479]; Src [KEA; PMID 17570479]
Phosphorylation at Ser475 by Cdk2 [KEA; PMID 17570479]; Mapk3 [KEA; PMID 17570479]; Mapk9 [KEA; PMID 17570479]
Phosphorylation at Ser496 by Atm [KEA; PMID 17570479]; Prkdc [KEA; PMID 17570479]; Rps6ka3 [KEA; PMID 17570479]
Phosphorylation at Ser738 by Prkca [KEA; PMID 17570479]; Prkdc [KEA; PMID 17570479]
Phosphorylation at Ser789 by Rps6ka3 [KEA; PMID 17570479]